One subsystem of Shewanella_hanedai_NWS_MAG_00004_testmultiplegenomes (TheMEMOLab/SalmonMicrobialGenomeAtlas_SMGA), a genome-scale metabolic model of Shewanella hanedai: 5 reactions and 3 genes.
The model file names no subsystems; reactions are grouped by the subsystem or pathway that their identifiers have in BiGG, VMH, KEGG or MetaCyc, so a group may be only a fragment of its pathway.

1. L lysine NADPH oxygen oxidoreductase 6 hydroxylating, EC 1.14.13.59
   O2 + NADPH + L-Lysine => H2O + NADP+ + N6-Hydroxy-L-lysine  (cytosol)
   Genes: Shewanella_hanedai_NWS_MAG_00004__testmultiplegenomes.RAST.CDS.79 or Shewanella_hanedai_NWS_MAG_00004__testmultiplegenomes.RAST.CDS.79

2. Acetyl CoA N6 hydroxy L lysine 6 acetyltransferase, EC 2.3.1.102
   Acetyl-CoA + N6-Hydroxy-L-lysine => CoA + N6-Acetyl-N6-hydroxylysine  (cytosol)
   Genes: Shewanella_hanedai_NWS_MAG_00004__testmultiplegenomes.RAST.CDS.80 or Shewanella_hanedai_NWS_MAG_00004__testmultiplegenomes.RAST.CDS.80

3. citrate N6 acetyl N6 hydroxy L lysine ligase AMP forming, EC 6.3.2.38
   ATP + Citrate + N6-Acetyl-N6-hydroxylysine <=> 2 H+ + Diphosphate + AMP + 2-[2-({(1S)-5-[acetyl(hydroxy)amino]-1-carboxylatopentyl}amino)-2-oxoethyl]-2-hydroxysuccinate  (cytosol)
   Genes: Shewanella_hanedai_NWS_MAG_00004__testmultiplegenomes.RAST.CDS.80

4. L Lysine 2 3 aminomutase, EC 5.4.3.2
   L-Lysine <=> (3S)-3,6-Diaminohexanoate  (cytosol)
   Genes: Shewanella_hanedai_NWS_MAG_00004__testmultiplegenomes.RAST.CDS.978

5. R04175
   6-Amino-2-oxohexanoate => H2O + H+ + Delta1-Piperideine-2-carboxylate  (cytosol)
   Genes: unknown gene

Subsystem: Lysine degradation